A KEGG organism pathway
Organism: Chryseobacterium joostei (Prokaryotes > Bacteria > Bacteroidota > Chryseobacterium)
Projected from a reference pathway through KEGG orthologs, so not all of it need apply to this organism.

Reactions
L-Methionine => S-Adenosyl-L-methionine. Orthophosphate + Diphosphate + S-Adenosyl-L-methionine <=> ATP + L-Methionine + H2O (R00177, EC 2.5.1.6). Catalysed by S-adenosylmethionine synthetase: EG359_13265.
cis-beta-D-Glucosyl-2-hydroxycinnamate => cis-2-Hydroxycinnamate. cis-beta-D-Glucosyl-2-hydroxycinnamate + H2O <=> cis-2-Hydroxycinnamate + D-Glucose (R04998, EC 3.2.1.21). Catalysed by beta-glucosidase: bglX (EG359_05520), EG359_07440.

The pathway described above: Biosynthesis of various plant secondary metabolites - Chryseobacterium joostei
KEGG pathway cjt00999
Class: Metabolism > Biosynthesis of other secondary metabolites
